HDAC6 interactions in the central nervous system (part 1 of 2)
Organism: Danio rerio. WikiPathways WP5426.
This pathway was inferred from Homo sapiens pathway WP5426.gpml (WP5426_r136865) with a 85.0% conversion rate.
Classified as: regulatory pathway pertinent to the brain

HDAC6 stands out as a distinctive member within the histone deacetylase family due to its predominant presence in the cytosol, facilitating its interaction with a wide array of non-histone proteins. Its dysregulation has been linked to various outcomes, encompassing diverse cancer types, immune-related disorders, and neurological conditions, including Alzheimer's, Parkinson's, ALS, Huntington's, Charcot-Marie-Tooth disease, and Rett syndrome.
The current network represents the known HDAC6 interactions in the central nervous system (CNS).

Steps of the pathway (the order is not curated; it follows the arrows of the diagram):
1. xrcc6 is linked to baxa (LOC100004321) (with hdac6; PMID 21847364)
2. gars1 stimulates hdac6 (Here, we report that GlyRS mutants interact aberrantly with HDAC6 and stimulate its deacetylase activity on tubulin. [from the second reference]:As was previously reported in mouse cells,[9] immunoblot analysis quantifying GARS in HDAC6 immuno-precipitates confirmed that GARS1P234KY exhibits aberrant interaction between GARS and HDAC6 proteins in cultured spinal neurons; a phenomenon not observed in wild-type controls.; PMID 29520015, 34958183)
3. hdac6 binds tubb5:TUBB3:TUBA1C:tuba7l:tuba8l2 complex (Concordant with the finding that tubulin is a major substrate of HDAC6 (Haggarty et al, 2003; Hubbert (HDAC6)mediated tubulin deacetylation. [from the second reference]:Thus, our findings implicate α-tubulin K394 and its acetylation in the regulation of microtubule stability and suggest that HDAC6 regulates K394 acetylation during synaptic morphogenesis. Note: For tubulin-alpha, based on the antibody information in the material and method section of the article RUBA4A was selected.However there was not enough information for tubulin beta and therefore all the gene members of the tubulin family were added here to the network.; PMID 17392473, 35081332)
4. hdac6 stimulates CABZ01090361.1 (the acetylation of HDAC6 by p300 inhibits tubulin deacetylation and suppresses the Sp1 transcriptional activity induced by HDAC6. [From the second reference]: we identified a novel interaction between HDAC6 and Sp1, and observed that HDAC1/2/6 induced Sp1 deacetylation.Co-IP studies were performed to investigate whether HDACs regulate Sp1 acetylation in resistant cells, and Sp1 interaction with HDAC1/2/6 was observed in TMZ-resistant GBM cells (Fig. 1G). In addition, knockdown of HDAC1/2/6 elevated Sp1 acetylation in the resistant cells (Fig. 1H). These data reveal that HDAC6 and/or HDAC1/2 is responsible for the deacetylation of Sp1, which may affect the malignant behavior of GBM cells.; PMID 19344692, 32328646)
5. hdac6 binds hsp90aa1.2 (the cytoplasmic lysine deacetylase HDAC6 controls Hsp90 acetylation in the brain [from the second reference]:HDAC6 Affects the Activity of CMA by Regulating HSP90 Acetylation. [From the third reference]:HDAC6 depletion leads to Hsp90 hyperacetylation and impaired GR chaperoning.; PMID 22457490, 26649145)
6. hdac6 binds xrcc6 (Ku70, which is generally regarded as a nuclear factor, is deacetylated by HDAC6. Note:KU70 is an alias for XRCC6.; PMID 21847364)
7. hdac6 binds dnaja1 (Proteomic identification and functional characterization of MYH9, Hsc70, and DNAJA1 as novel substrates of HDAC6 deacetylase activity.; PMID 25311840)
8. hdac6 binds mif (Together, these observations indicate that HDAC6 may regulate MIF acetylation on the K78 residue.the second deacetylase domain of HDAC6 is required for regulating MIF acetylation.; PMID 35585040)
9. hdac6 binds cnot6a (treating cells with HDAC6 inhibitors, MP0B291 and trichostatin A, led to a decrease in the interaction of HDAC6 and CNOT6 in cells (Fig. S3A), suggesting that deacetylase activity is essential for HDAC6 to bind CNOT6, causing changes in the deadenylase activation.we predict that high levels of HDAC6 in GBM cells inhibit CNOT6 acetylation.Although our current results prove that HDAC6 inhibition increases CNOT6 and decreases FUS protein levels, further studies are needed to confirm whether HDAC6 directly regulates the lysine status of these two proteins.; PMID 35109908)
10. hdac6 binds ctnnb2 (Through its direct deacetylation of tubulin, Hsp90, cortactin, Ku70 and survivinas well as its association with other interacting proteins, HDAC6 regulates many important biological phenomena HDAC6 can regulate deacetylation of various non-histone proteins, including Hsp90 (Kovacs et al., 2005), cortactin (Zhang et al., 2007) and b-catenin [From the third reference]: This suggests that HDAC6 promotes dendritic growth and Golgi polarization through cortactin deacetylation in vitro. Therefore, we sought to determine if HDAC6 plays a role in neuronal cell morphogenesis during cerebral cortex development. In this study, we demonstrate that HDAC6 regulates dendrite development and dendritic Golgi polarization through deacetylation of cortactin in cultured hippocampal neurons.; PMID 25311840)
11. hdac6 binds PRDX2 (Specific substrates of HDAC6 deacetylation are varied, such as peroxiredoxin1 (Prx1), peroxiredoxin2 (Prx2), tubulin, cortactin and HSP90; PMID 18606987, 28823893)
12. hdac6 is linked to bcl2a:baxa (LOC100004321) complex (In GnRH neuronal cells, HDAC9 and HDAC6 control cell survival by modulating the BAX/BCL2 pathway. We speculate that interaction of HDAC6 with HDAC9 may alter the levels of HDAC6 and HDAC9, which leads to augmentation of BAX and abrogation of BCL2 levels in GT1-7 cells.; PMID 25873389)
13. hdac6 is linked to LO018430.2 (We find that HDAC6 and AKT physically interact with each other in the neuronal cells. In summary, we report our finding that HDAC6 deacetylase modulates AKT activity in human neuronal cells. AKT is acetylated at Lys163 and Lys377 in the presence of an HDAC6 inhibitor, and these residues are different from acetylation sites modulated by SIRT1 and SIRT2. HDAC6 inhibition resulted in decreased ability of AKT to bind PIP3 and decreased ability to phosphorylate downstream targets, even in the presence of Ser473 phosphorylation, which usually potentiates AKT activity.; PMID 28628306)
14. hdac6 binds mdh1aa (Our findings collectively revealed that HDAC6 deacetylated MDH1 at the K121 and K298 residues. Mechanically, HDAC6 was found to interact with and deacetylate MDH1 at lysine residues 121 and 298.In the present study, we also demonstrated that the depletion of HDAC6 increased MDH1 acetylation, and protected neurons against oxidative stress damage.; PMID 35678904)
15. hdac6 binds ndufv1 (Taken together, these data indicate that HDAC6 deacetylates NDUFV1 at lysine 28; and in the presence of HGC, HDAC6 activity is inhibited, which eventually results in enhanced acetylated NDUFV1. HDAC6 is responsible for HGC-induced acetylation of NDUFV1 at K28; PMID 33851105)
16. hdac6 modifies hif1ab (These data suggest that HDAC6 directly binds to and deacetylates HIF-1. Taken together, these data suggest that HDAC6 deacetylates HIF-1α and controls its stability through acetylation and ubiquitination.; PMID 28116619)
17. hdac6 binds smad7 (Silencing HDAC6 increased SMAD7 protein expression. The class II HDACs, HDAC5 and -6, were also able to interact with (Fig. 2A) and deacetylate (Fig. 4A) Smad7; PMID 28735518, 15831498)
18. hdac6 binds birc5a (Previous studies have documented several proteins as the substrates of HDAC6, including α-tubulin (Hubbert et al., 2002; Zhang et al., 2003), Hsp90 (Kovacs et al., 2005), cortactin (Zhang et al., 2007), peroxiredoxins (Parmigiani et al., 2008), β-catenin (Li et al., 2008), Ku70 (Subramanian et al., 2011), Tat (Huo et al., 2011), and survivin (Riolo et al., 2012). Note:SURVIVIN is an alias for BIRC5.; PMID 25311840)
19. hdac6 binds tat (Along with our findings that HIV-1 Tat induces HDAC6 expression in astrocytes, HIV-1 Tat may have a regulatory role in the expression of other HDACs. In addition, HDAC6 regulates transcriptional activity of HIV-1 Tat by deacetylation HDAC6 binds Tat and deacetylates Tat at Lys28 in a MT-dependent manner,; PMID 26031809, 28499252)
20. hdac6 binds cttn (HDAC6 modulates cell motility by altering the acetylation level of cortactin. [from the second reference]This suggests that HDAC6 promotes dendritic growth and Golgi polarization through cortactin deacetylation in vitro. Taken together, this study suggests that HDAC6 and SIRT2 regulate neuronal migration and dendrite development through cortactin deacetylation in vivo; PMID 17643370, 19884510, 32711564)
21. hdac6 binds hspa8 (Proteomic identification and functional characterization of MYH9, Hsc70, and DNAJA1 as novel substrates of HDAC6 deacetylase activity. [From the second reference]:Further supporting a HDAC6–Hsp–tau complex, deletion of the SE14 domain in HDAC6 similarly reduced the binding of HDAC6 to Hsp70 and Hsc70 (Supplementary Fig. 1f). Note:HSC70 is an alias for HSPA8.; PMID 25311840, 33139698)
22. hdac6 binds prdx1 (Specific substrates of HDAC6 deacetylation are varied, such as peroxiredoxin1 (Prx1), peroxiredoxin2 (Prx2), tubulin, cortactin and HSP90.; PMID 28823893, 18606987)
23. hdac6 binds rhot1b (HDAC6 deacetylates Miro1 to modulate mitochondrial transport in axons. Moreover, Miro1 and HDAC6 coimmunoprecipitate (Fig. 6 C), suggesting that these proteins do interact. Note:MIRO1 is an alias for RHOT1.; PMID 31068376)
24. hdac6 binds FOXP3 (HDAC6-specific inhibition increases neuroprotective Foxp3 expression. HDAC6 has been shown to be the predominant type of HDAC involved in the regulatory function of Tregs (Kalin et al., 2012). Our study is the first to demonstrate cerebroprotective properties of this new drug in secondary neuroinflammation. Although HDAC6, HDAC9 and Sirt1 all deacetylate Foxp3, each protein has a different effect on the level of transcription factors that regulate expression of the foxp3 gene.; PMID 24174668, 22715468)
25. hspb1 stimulates hdac6 (Interestingly, HSPB1 has also been shown to bind HDAC6 and decreased acetylation of alpha-tubulin was also detected in peripheral nervous tissue of a mutant HSPB1-induced CMT2 and distal HMN mouse model (Zhang et al., 2007; d'Ydewalle et al., 2011). We hypothesize that mutations in CMT2-associated proteins such as HSPB1 and GlyRS may cause hyperactivity of HDAC6 leading to altered acetylation of various HDAC6 substrates, including a-tubulin. Interestingly, pulldown experiments showed that HDAC6 can co-immunoprecipitate with HSPB1 (CMT2E); PMID 29415205)
26. Methylmercury (MeHg) stimulates hdac6 (following MeHg exposure (Fig. 3a). The levels of HDAC3 and HDAC6 were also increased upon MeHg exposure in the fetal cerebral cortex (Fig. 3b).; PMID 33454822)
27. hdac6 is linked to ITIH4 (Gp120 increases the levels of HDAC6 in vitro and in vivo.Thus, we tested whether gp120 changes the expression of HDAC6 by exposing primary rat cortical neurons to gp120 for up to 24 h and assessing HDAC6 levels by Western blot analysis. We observed a time-dependent increase in HDAC6 immunoreactivity starting by 3 h (Fig. 2a, b). This time point coincides with gp120-mediated decrease in acetylated tubulin, suggesting that HDAC6 could likely be the enzyme mediating gp120-induced deacetylation of tubulin. Overall, our data suggest that the deficits in axonal transport caused by gp120 can be reversed by HDAC6 inhibitors. NOTE: GP120 is an alias for ITIH4.; PMID 31515470)
28. hdac6 is linked to atp13a2 (These results suggest that ATP13A2 recruits HDAC6 to lysosomes to deacetylate cortactin and promotes autophagosome–lysosome fusion and autophagy. Immunoprecipitation analysis of HEK293 cells overexpressing ATP13A2 showed that ATP13A2 coprecipitated with endogenous HDAC6 (Fig. S3 h). Conversely, endogenous HDAC6 coimmunoprecipitated with overexpressed ATP13A2 (Fig. S3 i). We could not detect endogenous ATP13A2 because of the lack of a suitable antibody. Nonetheless, ATP13A2 likely interacts with HDAC6 in vivo, supporting the notion that ATP13A2 regulates HDAC6 activity. ATP13A2 is essential for normal HDAC6 activity in vitro and in vivo; PMID 30538141)
29. hdac6 binds maptb (Our results indicate that tau binds to the tubulin-deacetylase, histone deacetylase 6 (HDAC6), decreasing its activity with a consequent increase in tubulin acetylation. we found that an excess of tau protein, as a HDAC6 inhibitor, prevents induction of autophagy by inhibiting proteasome function. Note:MAPT is an alias for Tau.; PMID 19457097)
30. miR-613 -| hdac6 (Over-expression of miR-613 increased SOD, GSH-Px activities, and Bcl-2 protein expression in AD model cells, but reduced HDAC6 protein levels, MDA content, apoptosis rate, and Bax protein levels (p<0.05).; PMID 33361033)
31. Sevoflurane stimulates hdac6 (We found that multiple sevoflurane exposures resulted in increased HDAC6 expression and activity in hippocampi of the developing brain.; PMID 31251981)
32. nr3c1 binds miR-218-5p (Corticostrone (CORT) affects miR-218-5p through Glucocorticoid receptor (GR) The in vitro cellular model-based gain of function mutation for NR3C1 (GR) gene have supported the induced expression of miR-218.; PMID 34996981)
33. miR-218-5p -| hdac6 (The in vitro cellular model-based gain of function mutation for NR3C1 (Glucocorticoid receptor[GR]) gene have supported the induced expression of miR-218. In this study, we found that CORT enhanced the gene transcription of miR-218-5p, which appeared to be through the biding of GRs on the promoter region of Slit3 gene. Using RNA-IP and input RNA-seq data from miR-218-5p overexpressed SH-SY5Y cells, six genes (APOL4, DTWD1, BNIP1, METLL22, SNAPC1, and HDAC6) were identified as consistent target genes of miR-218-5p. Five genes except APOL4 (not expressed in rats) were downregulated in PFC of CORT-treated rats. One of the miR-218-5p target genes is HDAC6, which belongs to pigenetic family of chromatin modifiers.; PMID 34996981)
34. tat stimulates hdac6 (Along with our findings that HIV-1 Tat induces HDAC6 expression in astrocytes, HIV-1 Tat may have a regulatory role in the expression of other HDACs. HIV-1 Tat increased HDAC6 expression at both the mRNA and protein levels in primary mouse astrocytes Collectively, our findings demonstrated that depletion of TDP-43 may protect RGC-5 cells against oxidative stress-mediated apoptosis and autophagy by suppressing its target HDAC6.; PMID 26031809)
35. miR-26a -| hdac6 (MiR-26a was found to target HDAC6 in myogenic differentiation of embryonic stem cells.45 More importantly, studies have demonstrated that miRNA-26a positively influenced stroke outcome.54, 55 Here, we detected high level of miR-26a in USC-Exos. After treated with USC-Exos for 24 hours, we found that the expression of miR-26a was significantly increased in NSCs subjected to OGD/R, indicating that miR-26a can be transferred into NSCs through USC-Exos. Furthermore, results of our study revealed that the effects of HDAC6 inhibition and pro-neurogenesis induced by USC-Exos were notably reversed by miR-26a inhibitor-Exos in vitro. These findings suggest that miR-26a may be one of the critical mediators in USC-Exos–mediated pro-neurogenesis via targeting HDAC6. Further investigation is also required to verify the role of miR-26a/HDAC6 axis in USC-Exos–mediated neurogenesis in vivo.; PMID 31667951)
36. Velvet Antler Polypeptides (VAP) modifies hdac6 (VAP reduced MDA content, apoptosis rate, Bax protein expression, HDAC6 mRNA and protein expression, but enhanced SOD, GSH-Px activities, Bcl-2 protein level, and miR-613 expression (p<0.05).; PMID 33361033)
37. Oligomycin A modifies hdac6 (Oligomycin treatment increased the expression of HDAC3 and HDAC6, but reduced acetylation level of histone H2B.; PMID 32200029)
38. ep300b -| hdac6 (Our results demonstrate that p300 can inactivate HDAC6 by acetylation. [second reference]:there are proteins known to enhance HDAC6 activity through its phosphorylation e.g., GSK-3β or, suppress its activity e.g., p300.; PMID 35092942, 19344692)
39. myh9b binds hdac6 (Proteomic identification and functional characterization of MYH9, Hsc70, and DNAJA1 as novel substrates of HDAC6 deacetylase activity.; PMID 25311840)
40. kalrna:hdac6 complex stimulates hdac6 (To address this hypothesis, we first tested if kalirin-7 and HDAC6 were in a protein complex by means of coimmunoprecipitation experiments. As shown in Figure 8A, kalirin-7 and HDAC6 were in a protein complex. In addition, an interaction between synphilin-1 and HDAC6 was observed The precipitates were probed with HA antibodies to detect HDAC6 and revealed an interaction of HDAC6 with both kalirin-7 and synphilin-1. 30 mg of protein lysates were visualized as input control. (B) When kalirin-7 is overexpressed, it facilitates the recruitment of HDAC6 and the dynein motor complex and acts on microtubule dynamics by stimulating the deacetylase activity of HDAC6, thereby increasing the transportation of synphilin-1 into aggresomes.; PMID 23284848)
41. hdac6 is linked to hsp90aa1.2:HSF1:hdac6 complex (Given that HDAC6 can form an Hsp90/HDAC6/ HSF1 complex; PMID 22492994)
42. hdac6 is linked to ep400:KAT5:hdac6 complex (and found that Tip60 co-precipitated with Hdac6 (Figure 2G), suggesting that, as with ESCs and NSCs, Hdac6 functions within Tip60-p400 complex in some cancer cells. NOTE:TIP60 is an alias for KAT5.; PMID 24302573)
43. hdac6 is linked to ctnnb2:prom1b:hdac6 complex (CD133-C-T, HDAC6, and NubG--catenin physically associate in a complex. Note:CD133 is an alias for PROM1.; PMID 23084749)
44. hdac6 is linked to hspa8:hspa4b:hdac6 complex (Further supporting a HDAC6–Hsp–tau complex, deletion of the SE14 domain in HDAC6 similarly reduced the binding of HDAC6 to Hsp70 and Hsc70 (Supplementary Fig. 1f). HDAC6 co-aggregates with tau and accumulates in pathological tau lesions. NOTE: HSP70 is an alias for HSPA4 and HSC70 is an alias for HSPA8.; PMID 33139698)
45. hdac6 is linked to sirt2:hdac6 complex (On the other hand, HDAC6 has been shown to form a complex with SIRT2, which also includes a2tubulin (Nahhas et al., 2007), and HDAC6 coimmunoprecipitated with SIRT2 after overexpression; PMID 16933150, 27311481)
46. hdac6 is linked to tuba8l2:elp1:mapk8a:hdac6 complex (IKAP is found in a cytoplasmic protein complex together with -tubulin, JNK, and HDAC6. Note:IKAP is a synonym for ELP1 and JNK for MAPK8. Note: Based on the antibody information in the material and method section of the article, TUBA4A member was selected from NCBI.; PMID 27997532)
47. hdac6 binds hdac6:prkcz complex (Our data demonstrate that HDAC6 is not only present in a protein complex with PKCζ but can also be phosphorylated by PKCζ. We also show that specific phosphorylation of HDAC6 by PKCζ increases HDAC6 deacetylase activity resulting in reduced acetylated tubulin levels.; PMID 25860570)
48. hdac6 binds vcp:hsp90aa1.2:HSF1:hdac6 complex (In unstressed cells, this complex also contains the HDAC6-interacting chaperone p97/ VCP, which appears to play an important role in the formation of the basal HSP90–HSF1 complex, as well as in the complex dissociation after the accumulation of ubiquitinated misfolded proteins.; PMID 17785525)
49. hdac6 binds hdac6:prkn complex (HDAC6 formed a tight complex with parkin and used dynein or kinesin motor proteins in the accumulation or dispersion of parkin.; PMID 19036992)
50. hdac6 binds hdac6:cdc20:hdac11:apc complex (Hdac11 is a part of the Cdc20/APC complex together with Hdac6 (for dendritic development).; PMID 24726361)
51. hdac6 binds hdac6:hspa4b:maptb complex (This finding is consistent with previous reports that Hsp70 facilitates tau degradation38. Further supporting a HDAC6–Hsp–tau complex, deletion of the SE14 domain in HDAC6 similarly reduced the binding of HDAC6 to Hsp70 and Hsc70. NOTE:Tau is an alias for MAPT, and hsp70 is an alias for HSPA4.; PMID 33139698)
52. hdac6 binds apc:cdc20:hdac6 complex (Collectively, our findings suggest that HDAC6 promotes the activity of centrosomal Cdc20-APC and thereby drives dendrite morphogenesis.; PMID 19167333)
53. hdac6 binds PPP1CA (ppp1cc):hdac6 complex (HDAC6 also forms a complex with protein phosphatase 1 (PP1). Dissociation of the complex induced by the HDAC inhibitor trichostatin A (TSA) results in increased PP1-Akt association and decreased Akt phosphorylation. To investigate the direct association of PP1 with HDACs, we undertook Far-Westerns of purified hexahistidine-tagged HDAC6 and -4 proteins using digoxigenin-conjugated PP1α. Note: PP-1C has several subunits, based on the information from the origical article(The third reference,Brush MH et al, 2004), subunit alpha is demonstared here in the network.; PMID 18636984, 14670976, 22022450)
54. hdac6:vhl complex binds hdac6 (To elucidate the precise mechanism of how HDAC6 phosphorylation affects its interaction with VHL, it will be important to decipher the structure of the HDAC6-VHL complex. HDAC6 Phosphorylation at S289 and T293 Inhibits Its Interaction with and Ubiquitination by VHL.; PMID 32275885)
55. pxnb -| hdac6 (Recently, we have described a new role for paxillin in regulating MT stability, via interaction with and inhibition of the cytoplasmic deacetylase HDAC6, that in turn controls Golgi organization and directed cell migration Interestingly, the focal adhesion scaffold protein Paxillin interacts with HDAC6 and inhibits its deacetylase activity to upregulate microtubule acetylation during cell invasion; PMID 29046398)
56. erg binds hdac6 (Chromatin immunoprecipitation(ChIP) and transactivation studies demonstrated that Erg regulates HDAC6 expression. Therefore, TDP-43 and Erg may interact with the HDAC6 gene and/or RNA, leading to increased levels of HDAC6 expression in AD.; PMID 22117042)
57. miip -| hdac6 (Thus, we report here for the first time a novel mechanism by which IIp45 inhibits cell motility through inhibition of HDAC6. Ip45 Binds Directly to the Catalytic Domains of HDAC6. Because invsion inhibitory protein 45 (IIp45) and G protein-coupled receptor kinase 2 (GRK2) modulate cell motility by interacting with HDAC6. NOTE:IIp45 is an alias for MIIP.; PMID 20008322)
58. cell is linked to hdac6
59. hdac6 is linked to cell
60. prkceb -| hdac6 (We also found that PKCe reduces the expression of HDAC6. PKCε overexpression (Fig. 6E) reduced nuclear HDAC4 by 1.83-fold compared with control cells (40.9 ± 2.8% vs 22.3 ± 1.6%; t test, p < 0.005; Fig. 6F) and reduced nuclear HDAC6 by 54% compared with control cells (29.9 ± 1.4% vs 16.3 ± 3.2%; t test, p < 0.005; Fig. 6G). Conversely, PKCε knock-down had no effect on HDAC4 but increased HDAC6 levels in the nucleus by 1.4-fold compared with control cells. These data indicate that PKCε is involved in the retention of HDAC4 and required for retention of HDAC6 in the cytosol.; PMID 25972179)
61. CCDC141 -| hdac6 (CAMDI inhibits HDAC6 activity. On the other hand, CAMDI interacted with the HDAC6 fragment containing the second HDAC domain. Note:CAMDI is the alias for CCDC141.; PMID 27737934)
62. tardbpl (tardbpa) binds hdac6 (Silencing either TDP-43 or FUS/TLS reduces HDAC6 mRNA levels, indicating a crucial link between these RNA-binding proteins and HDAC6 (44). [Note from the third reference]we are the first to confirm that HDAC6-dependent aggresome formation is partially involved in skein-like TDP-43 inclusion of sporadic ALS. [Note from the forth reference]In this study, we found that HDAC6 overexpression decreased the levels of insoluble and cytosolic TDP-43 protein in TDP-43-overexpressing N2a cells. In addition, TDP-43 overexpression upregulated HDAC6 protein and mRNA levels, and knockdown of Hdac6 elevated the total protein level of TDP-43. We further found that HDAC6 modulates TDP-43-induced UPS impairment via the autophagy-lysosome pathway (ALP). We also showed that TDP-43 promoted a short lifespan in flies and that the accumulation of ubiquitin aggregates and climbing defects were significantly rescued by overexpression of HDAC6 in flies. Taken together, these findings suggest that HDAC6 overexpression can mitigate neuronal toxicity caused by TDP-43-induced UPS impairment, which may represent a novel therapeutic approach for ALS. In addition, TDP-43 overexpression upregulated HDAC6 protein and mRNA levels, and knockdown of Hdac6 elevated the total protein level of TDP-43. [note from the fifth reference]: our findings demonstrated that depletion of TDP-43 may protect RGC-5 cells against oxidative stress-mediated apoptosis and autophagy by suppressing its target HDAC6. Thus, the TDP-43/HDAC6 axis might be a promising strategy for the treatment of DR. Note: TDP-43 is an alias for TARDBP.; PMID 20720006, 33097688, 33282865, 33694180, 30320895)
63. pou5f3 -| hdac6 (dashed line; OCT4B-190 downregulated GSK-3β activity and HDAC6 expression simultaneously. Representative immunofluorescence images demonstrated the colocalization of OCT4B-190 (green), GSK-3 (blue) and HDAC6 (red) in primary neuronal cultures. This study for the first time revealed novel biological functions of OCT4B-190 in the experimental stroke, with implications for targeting GSK-3 and HDAC6 simultaneously as a possible neuroprotective strategy. NOTE:OCT4B is an alias for POU5F1.; PMID 30981804)
64. sqstm1 -| hdac6 (p62 inhibits the deacetylase activity of HDAC6 We succeeded in identifying and mapping the direct interaction between HDAC6 and p62. SQSTM1/p62 interacts with HDAC6 and regulates deacetylase activity. Data are presented demonstrating that the absence of p62 results in hyperactivation of HDAC6 and deacetylation of a-tubulin and cortactin.; PMID 24086678)
65. stub1 binds hdac6 (Interestingly, we also discovered that CHIP interacts with and controls the half-life of HDAC6 in vitro and in vivo. Loss of HDAC6, a novel CHIP substrate, alleviates abnormal tau accumulation Here, we present evidence that CHIP binds, ubiquitinates and regulates expression of histone deacetylase 6 (HDAC6). Note: CHIP is an alias for STUB1.; PMID 22492994)
66. maptb -| hdac6 (HDAC6 interacts with the microtubule associated protein (MAP) Tau. Note:Tau is an alias for MAPT.; PMID 18636984)
67. hdac6 binds miR-155-5P (HDAC6 Inhibition Increases Intranuclear Histone Expression and Increases miR-155-5p. Next, to further investigate whether miR-155-5p expression is directly regulated by HDAC6 in bEnd.3 cells, we performed a chromatin immunoprecipitation (ChIP) assay with an HDAC6 antibody. Treatment with anti-HDAC6 showed significantly enriched binding of HDAC6 to the miR-155-5p promoter regions compared with the control (Figure 3F,G). It is well-known that HDAC6 could deacetylate H3K9, and H3K9 deacetylation at the promoter usually results in reduced transcription [21,25,43]. Expression in Microvascular Endothelial Cells Taken together, these results show that miR-155-5p played a negative regulatory role in microvascular endothelial cell proliferation.; PMID 34638868)
68. hdac6 binds LINC00461 RNA (HDAC6 knockdown revealed that LINC00461 was the only lncRNA with an obvious reduction after HDAC6 inhibition, suggesting that it is a downstream lncRNA target of HDAC6.; PMID 35109908)
69. hdac6 binds prom1b (CD133 Physically Associates with HDAC6. HDAC6 governs CD133 trafficking into the endosomal-lysosomal degradation pathway. NOTE:CD133 is an alias for PROM1.; PMID 23084749)
70. hdac6 modifies nr3c1 (Pharmacological and genetic inactivation of HDAC6 impairs GR chaperoning and blunts hormone- and stress-induced GR nuclear translocation. NOTE:GR (Glucocorticoid Receptor) is a synonym for NR3C1.; PMID 22457490)
71. hdac6 -| rad23b (Recent studies showed that HDAC6 physically associated with RAD23B, resulting in decreased RAD23B expression; PMID 25131830)
72. hdac6 binds cdc20 (These results suggest that HDAC6 directly binds Cdc20 and subsequently stimulates Cdc20-APC activity via ZnF-UBP domain-dependent stabilization of Cdc20 polyubiquitination.; PMID 19167333)
73. hdac6 binds dctn1a (dashed line; Interestingly, HDAC6 also interacts with the dynactin complex [35], and so it can regulate protein transport to the axon. [From the second Reference]---- Double immunostaining with antibodies against HDAC6 and p150glued shows significant co-localization of these proteins around the nucleus and at the leading edge (Fig. 1b–d). These results indicate that HDAC6 is a microtubule-associated deacetylase. Supporting this idea, nocodazole treatment, which collapses the microtubule network, leads to the redistribution of HDAC6 around the nucleus, where it completely co-localizes with p150glued (Fig. 1e–g) and tubulin (Fig. 1k–m). Note:The second reference is not from the corpus collected for CNS related articles but it further supports the interaction between HDAC6 and Dynactin.; PMID 20886111, 12024216)
74. hdac6 -| bdnf (stimulated by apoea; inhibited by Donepezil; ApoE4 induces an interaction between HDAC6 and BDNF­PIV that leads to reduced BDNF expression.; PMID 25972179, 31913348)
75. hdac6 is linked to (gria2a, gria1a) (As shown in Fig. 3A, acute stress increased the surface expression of GluR1 (3.3 ± 1.1-fold relative to control, n= 3, P < 0.01) and GluR2 (3.8 ± 0.9-fold relative to control, n= 6, P 0.05). It suggests that HDAC6 is required for the acute stress-induced enhancement of AMPAR surface expression. HDAC6 regulates the acute stress-induced enhancement of glutamate receptor surface expression. Inhibition of HDAC6 blocks the up-regulation of surface and synaptic glutamate receptors by acute stress or corticosterone treatment. NOTE: GLUR1 and GLUR2 are aliases for GRIA1 and GRIA2 respectively.; PMID 22331421)
76. hdac6 is linked to viml (Further investigation of the proteomics data using IPA, two RNA-stabilizing proteins, FUS and vimentin, were discovered as HDAC6-targeted factors that functioned in regulating RNA stability; PMID 35109908)
77. hdac6 is linked to SNCA (We further find a direct interaction of HDAC6 with α-synuclein with proximity ligation assay (PLA) in neuronal cell of PD patients. Here, we unraveled the distribution of HDAC6 and its phosphorylated form in post-mortem human brains of PD and primary atypical parkinsonism patients. Specifically, here we: (i) evaluated the distribution of HDAC6 and its phosphorylated form, phospho-HDAC6, in PD and atypical parkinsonisms, such as MSA and PSP; (ii) analyzed the colocalization of phospho-HDAC6 with α-synuclein and phospho-tau; and (iii) checked for the interaction between phospho-HDAC6/HDAC6 and α-synuclein in PD. In addition, PLA experiments showed that both HDAC6 and phospho-HDAC6 directly interacted with a-synuclein.; PMID 32655357)
78. hdac6 is linked to cftr (HDAC6 binds to ubiquitinated proteins, including CFTR [57] and huntingtin. From the second reference]:Mechanistically, we show that HDAC6 has the capacity to bind both the model polyubiquitinated misfolded protein CFTR-ΔF508 and the dynein motor.; PMID 23284848, 14675537)
79. hdac6 is linked to atxn3 (Endogenous AT3 coimmunoprecipitates with both dynein and HDAC6, and these immunoprecipitates contain ubiquitin protease activity (Fig. 3). These data are consistent with the function of AT3 with HDAC6 and dynein in the pathway responsible for trafficking aggregated proteins to form aggresomes. Burnett et al. also found that ataxin-3 interacts with HDAC6 and dynein motor NOTE: AT3 is an alias for ATXN3.; PMID 18220762, 15767577)
80. hdac6 is linked to HDAC4 (We did observe a significant positive correlation between HDAC4 and HDAC6 levels, indicating that these cytoplasmic HDACs may interact at the cellular level.; PMID 29439356)
81. hdac6 is linked to TWIST1 (immunostaining study showed the colocalization of HDAC6 with the Twist1 aggregates; PMID 28779345)
82. hdac6 is linked to ptk2bb (Our results showed that HDAC6 may not only lead to the deterioration of learning and memory abilities but also elevate the levels of Aβo and Tau phosphorylation in Aβ-induced cognitive dysfunction rats via upregulating PTK2B.Besides, our results suggested that HDACs agonists could increase the level of HDAC6 and PTK2B, but worsen the cognitive function of rats. However, HDAC6 inhibitor reduced the level of HDAC6 and PTK2B and improved the cognitive function of rats.; PMID 32453021)
83. hdac6 is linked to cybb (Crosstalk between HDAC6 and Nox2-based NADPH oxidase mediates HIV-1 Tat-induced pro-inflammatory responses in astrocytes. NOTE:NOX2 is an alias for CYBB.; PMID 28499252)
84. hdac6 is linked to rac1a (HDAC6 and Hsp90 regulate Rac1 activity; PMID 17938201)
85. hdac6 is linked to TRIM50 (Also it was shown recently that the E3-ligase TRIM50 interacts with HDAC6 and p62, and promotes the sequestration and clearance of ubiquitinated proteins into the aggresome [34].; PMID 22792322)
86. hdac6 is linked to bbip1 (BBIP10 physically interacts with HDAC6. Note: BBIP10 is an alias for BBIP1.; PMID 19081074)
87. hdac6 is linked to dlg2 (In addition, most synaptic proteins in the hippocampus that are regulated by CREB and HDAC6, such as postsynaptic density 95 (PSD95), postsynaptic density 93 (PSD93), and Protein kinase A. NOTE:PSD93 is an alias for DLG2.; PMID 27609644)
88. hdac6 is linked to prkn (Parkin co-immunoprecipitated with either deacetylase domain (DD1 or DD2) of HDAC6, the strong binding between parkin and HDAC6was mediated by multiple interaction domains; PMID 19036992)
89. hdac6 is linked to myd88 (Immunoprecipitation analysis revealed that both SQSTM1 and HDAC6 were recruited to MyD88 only after LPS stimulation of the cells These results suggest that both SQSTM1 and HDAC6 serve as negative regulators for several proinflammatory gene expression induced by the MyD88-dependent pathway, although the effects are limited. However, identification of a regulatory role for HDAC6 in tolerance fits well with previous evidence that HDAC6 has a suppressive effect on MyD88-dependent signaling by TLRs [39]; PMID 20837465)
90. hdac6 is linked to UBD (The ubiquitin-like modifier FAT10 interacts with HDAC6 and localizes to aggresomes under proteasome inhibition. NOTE:FACT10 is an alias for UBD.; PMID 19033385)
91. hdac6 is linked to dlg4b (In addition, most synaptic proteins in the hippocampus that are regulated by CREB and HDAC6, such as postsynaptic density 95 (PSD95), postsynaptic density 93 (PSD93), and Protein kinase A. NOTE:PSD95 is an alias for DLG4.; PMID 27609644)
92. hdac6 is linked to sncaip (In addition, an interaction between synphilin-1 and HDAC6 was observed The precipitates were probed with HA antibodies to detect HDAC6 and revealed an interaction of HDAC6 with both kalirin-7 and synphilin-1. 30 mg of protein lysates were visualized as input control. (B) When kalirin-7 is overexpressed, it facilitates the recruitment of HDAC6 and the dynein motor complex and acts on microtubule dynamics by stimulating the deacetylase activity of HDAC6, thereby increasing the transportation of synphilin-1 into aggresomes.; PMID 23284848)
93. hdac6 is linked to optn (we analyzed their interaction with the histone deacetylase 6 (HDAC6), a crucial player in the recruitment of polyubiquitinated proteins and the subsequent aggresome formation [59]. Consistent with a stimulated aggresome synthesis, photomicrographs of the hippocampus from 10-month-old triple transgenic mice showed an increased presence of HDAC6 that co-localized with OPTN. The immunohistochemical analysis showed HDAC6-positive structures in the hippocampus of individuals with AD, which increased progressively along AD stages and displayed a higher degree of co-localization with OPTN in comparison with tissue from control subjects.; PMID 33685483)
94. hdac6 is linked to sod1 (HDAC6 selectively interacted with mutant SOD1 via two motifs similar to the SOD1 mutant interaction region. Moreover, we found that HDAC6 induced the formation of autolysosomes and accelerated the degradation of SOD1 protein aggregates in the motor neurons of ALS mice.; PMID 23580651)